Glycerophospholipid metabolism in Corynebacterium aquilae DSM 44791 S 613
Subsystem of EMBL GEMs Corynebacterium aquilae DSM 44791 S 613, a genome-scale metabolic model of Corynebacterium aquilae DSM 44791 S 613. It holds 67 reactions and 12 genes.
The model file names no subsystems; reactions are grouped by the subsystem or pathway that their identifiers have in BiGG, VMH, KEGG or MetaCyc, so a group may be only a fragment of its pathway.

1. Acyl-(acyl carrier protein):phosphate acyltransferase (C12:0)
   Dodecanoyl-ACP (n-C12:0ACP) + H+ + Phosphate → Acyl carrier protein + Dodecanoly-phosphate (n-C12:0)  (cytosol)

2. Acylphosphatase (C12:0)
   Dodecanoly-phosphate (n-C12:0) + H2O → Dodecanoate (n-C12:0) + 2 H+ + Phosphate  (cytosol)
   Genes: WP_075726692.1

3. 2-acyl-glycerophospho-ethanolamine acyltransferase (n-C12:0)
   2-Acyl-sn-glycero-3-phosphoethanolamine (n-C12:0) + ATP + Dodecanoate (n-C12:0) → AMP + Phosphatidylethanolamine (didodecanoyl, n-C12:0) + Diphosphate  (cytosol)
   Genes: WP_075728624.1

4. Acyl-(acyl carrier protein):phosphate acyltransferase (C14:0)
   H+ + Myristoyl-ACP (n-C14:0ACP) + Phosphate → Acyl carrier protein + Tetradecanoyl-phosphate (n-C14:0)  (cytosol)

5. Acylphosphatase (C14:0)
   H2O + Tetradecanoyl-phosphate (n-C14:0) → 2 H+ + Phosphate + Tetradecanoate (n-C14:0)  (cytosol)
   Genes: WP_075726692.1

6. 2-acyl-glycerophospho-ethanolamine acyltransferase (n-C14:0)
   2-Acyl-sn-glycero-3-phosphoethanolamine (n-C14:0) + ATP + Tetradecanoate (n-C14:0) → AMP + Phosphatidylethanolamine (ditetradecanoyl, n-C14:0) + Diphosphate  (cytosol)
   Genes: WP_075728624.1

7. 2-acyl-glycerophospho-glycerol acyltransferase (n-C14:0)
   2-Acyl-sn-glycero-3-phosphoglycerol (n-C14:0) + ATP + Tetradecanoate (n-C14:0) → AMP + Phosphatidylglycerol (ditetradecanoyl, n-C14:0) + Diphosphate  (cytosol)
   Genes: WP_075728624.1

8. Acyl-(acyl carrier protein):phosphate acyltransferase (C14:1)
   H+ + Phosphate + Cis-tetradec-7-enoyl-[acyl-carrier protein] (n-C14:1) → Acyl carrier protein + Tetradecanoyl-phosphate (n-C14:1)  (cytosol)

9. Acylphosphatase (C14:1)
   H2O + Tetradecanoyl-phosphate (n-C14:1) → 2 H+ + Phosphate + Tetradecenoate (n-C14:1)  (cytosol)
   Genes: WP_075726692.1

10. 2-acyl-glycerophospho-ethanolamine acyltransferase (n-C14:1)
   2-Acyl-sn-glycero-3-phosphoethanolamine (n-C14:1) + ATP + Tetradecenoate (n-C14:1) → AMP + Phosphatidylethanolamine (ditetradec-7-enoyl, n-C14:1) + Diphosphate  (cytosol)
   Genes: WP_075728624.1

11. 2-acyl-glycerophospho-glycerol acyltransferase (n-C14:1)
   2-Acyl-sn-glycero-3-phosphoglycerol (n-C14:1) + ATP + Tetradecenoate (n-C14:1) → AMP + Phosphatidylglycerol (ditetradec-7-enoyl, n-C14:1) + Diphosphate  (cytosol)
   Genes: WP_075728624.1

12. Acyl-(acyl carrier protein):phosphate acyltransferase (C16:1)
   H+ + Cis-hexadec-9-enoyl-[acyl-carrier protein] (n-C16:1) + Phosphate → Acyl carrier protein + Hexadecanoyl-phosphate (n-C16:1)  (cytosol)

13. Acylphosphatase (C16:1)
   H2O + Hexadecanoyl-phosphate (n-C16:1) → 2 H+ + Hexadecenoate (n-C16:1) + Phosphate  (cytosol)
   Genes: WP_075726692.1

14. 2-acyl-glycerophospho-ethanolamine acyltransferase (n-C16:1)
   2-Acyl-sn-glycero-3-phosphoethanolamine (n-C16:1) + ATP + Hexadecenoate (n-C16:1) → AMP + Phosphatidylethanolamine (dihexadec-9enoyl, n-C16:1) + Diphosphate  (cytosol)
   Genes: WP_075728624.1

15. 2-acyl-glycerophospho-glycerol acyltransferase (n-C16:1)
   2-Acyl-sn-glycero-3-phosphoglycerol (n-C16:1) + ATP + Hexadecenoate (n-C16:1) → AMP + Phosphatidylglycerol (dihexadec-9-enoyl, n-C16:1) + Diphosphate  (cytosol)
   Genes: WP_075728624.1

16. Acyl-(acyl carrier protein):phosphate acyltransferase (C18:0)
   H+ + Octadecanoyl-ACP (n-C18:0ACP) + Phosphate → Acyl carrier protein + Octadecanoyl-phosphate (n-C18:0)  (cytosol)

17. Acylphosphatase (C18:0)
   H2O + Octadecanoyl-phosphate (n-C18:0) → 2 H+ + Octadecanoate (n-C18:0) + Phosphate  (cytosol)
   Genes: WP_075726692.1

18. 2-acyl-glycerophospho-ethanolamine acyltransferase (n-C18:0), EC 2.3.1.40
   2-Acyl-sn-glycero-3-phosphoethanolamine (n-C18:0) + ATP + Octadecanoate (n-C18:0) → AMP + Phosphatidylethanolamine (dioctadecanoyl, n-C18:0) + Diphosphate  (cytosol)
   Genes: WP_075728624.1

19. 2-acyl-glycerophospho-glycerol acyltransferase (n-C18:0)
   2-Acyl-sn-glycero-3-phosphoglycerol (n-C18:0) + ATP + Octadecanoate (n-C18:0) → AMP + Phosphatidylglycerol (dioctadecanoyl, n-C18:0) + Diphosphate  (cytosol)
   Genes: WP_075728624.1

20. Acyl-(acyl carrier protein):phosphate acyltransferase (C18:1)
   H+ + Cis-octadec-11-enoyl-[acyl-carrier protein] (n-C18:1) + Phosphate → Acyl carrier protein + Octadecanoyl-phosphate (n-C18:1)  (cytosol)

21. Acylphosphatase (C18:1)
   H2O + Octadecanoyl-phosphate (n-C18:1) → 2 H+ + Octadecenoate (n-C18:1) + Phosphate  (cytosol)
   Genes: WP_075726692.1

22. 2-acyl-glycerophospho-ethanolamine acyltransferase (n-C18:1)
   2-Acyl-sn-glycero-3-phosphoethanolamine (n-C18:1) + ATP + Octadecenoate (n-C18:1) → AMP + Phosphatidylethanolamine (dioctadec-11-enoyl, n-C18:1) + Diphosphate  (cytosol)
   Genes: WP_075728624.1

23. Diacylglycerol kinase (n-C16:0), EC 2.7.1.107
   1,2-Diacyl-sn-glycerol (dihexadecanoyl, n-C16:0) + ATP → ADP + H+ + 1,2-dihexadecanoyl-sn-glycerol 3-phosphate  (cytosol)

24. CDP-diacylglycerol synthetase (n-C16:0), EC 2.7.7.41
   CTP + H+ + 1,2-dihexadecanoyl-sn-glycerol 3-phosphate → CDP-1,2-dihexadecanoylglycerol + Diphosphate  (cytosol)
   Genes: WP_075726554.1 or WP_075726626.1

25. CDPPT160
   CDP-1,2-dihexadecanoylglycerol + Myo-Inositol → CMP + H+ + Phosphatidyl 1D myo inositol  (cytosol)
   Genes: WP_075726406.1

26. Phosphatidylglycerol synthase (n-C16:0), EC 2.7.8.5
   CDP-1,2-dihexadecanoylglycerol + Glycerol 3-phosphate → CMP + H+ + Phosphatidylglycerophosphate (dihexadecanoyl, n-C16:0)  (cytosol)
   Genes: WP_075726529.1

27. Phosphatidylserine syntase (n-C16:0), EC 2.7.8.8
   CDP-1,2-dihexadecanoylglycerol + L-Serine → CMP + H+ + Phosphatidylserine (dihexadecanoyl, n-C16:0)  (cytosol)

28. Phosphatidylserine decarboxylase (n-C16:0), EC 4.1.1.65
   H+ + Phosphatidylserine (dihexadecanoyl, n-C16:0) → CO2 + Phosphatidylethanolamine (dihexadecanoyl, n-C16:0)  (cytosol)

29. Lysophospholipase L2 (2-acylglycerophosphoethanolamine, n-C16:0), EC 3.1.1.5
   2-Acyl-sn-glycero-3-phosphoethanolamine (n-C16:0) + H2O → Sn-Glycero-3-phosphoethanolamine + H+ + Hexadecanoate (n-C16:0)  (cytosol)
   Genes: WP_075724795.1 or WP_084562908.1

30. Glycerophosphodiester phosphodiesterase (Glycerophosphoethanolamine), EC 3.1.4.46
   Sn-Glycero-3-phosphoethanolamine + H2O → Ethanolamine + Glycerol 3-phosphate + H+  (cytosol)
   Genes: WP_075728019.1

31. Glycerol-3-phosphate acyltransferase (C16:0), EC 2.3.1.15
   Glycerol 3-phosphate + Palmitoyl-ACP (n-C16:0ACP) → 1-hexadecanoyl-sn-glycerol 3-phosphate + Acyl carrier protein  (cytosol)

32. 1-hexadecanoyl-sn-glycerol 3-phosphate O-acyltransferase (n-C16:0), EC 2.3.1.51
   1-hexadecanoyl-sn-glycerol 3-phosphate + Palmitoyl-ACP (n-C16:0ACP) → Acyl carrier protein + 1,2-dihexadecanoyl-sn-glycerol 3-phosphate  (cytosol)
   Genes: WP_075726855.1

33. Glycerol-3-phosphate acyltransferase (C18:0), EC 2.3.1.15
   Glycerol 3-phosphate + Octadecanoyl-ACP (n-C18:0ACP) → 1-octadecanoyl-sn-glycerol 3-phosphate + Acyl carrier protein  (cytosol)

34. 1-octadecanoyl-sn-glycerol 3-phosphate O-acyltransferase (n-C18:0), EC 2.3.1.51
   1-octadecanoyl-sn-glycerol 3-phosphate + Octadecanoyl-ACP (n-C18:0ACP) → Acyl carrier protein + 1,2-dioctadecanoyl-sn-glycerol 3-phosphate  (cytosol)

35. CDP-diacylglycerol synthetase (n-C18:0), EC 2.7.7.41
   CTP + H+ + 1,2-dioctadecanoyl-sn-glycerol 3-phosphate → CDP-1,2-dioctadecanoylglycerol + Diphosphate  (cytosol)
   Genes: WP_075726554.1

36. Phosphatidylserine syntase (n-C18:0), EC 2.7.8.8
   CDP-1,2-dioctadecanoylglycerol + L-Serine → CMP + H+ + Phosphatidylserine (dioctadecanoyl, n-C18:0)  (cytosol)

37. Phosphatidylserine decarboxylase (n-C18:0), EC 4.1.1.65
   H+ + Phosphatidylserine (dioctadecanoyl, n-C18:0) → CO2 + Phosphatidylethanolamine (dioctadecanoyl, n-C18:0)  (cytosol)

38. Glycerol-3-phosphate acyltransferase (C18:1), EC 2.3.1.15
   Glycerol 3-phosphate + Cis-octadec-11-enoyl-[acyl-carrier protein] (n-C18:1) → 1-octadec-11-enoyl-sn-glycerol 3-phosphate + Acyl carrier protein  (cytosol)

39. 1-octadec-7-enoyl-sn-glycerol 3-phosphate O-acyltransferase (n-C18:1), EC 2.3.1.51
   1-octadec-11-enoyl-sn-glycerol 3-phosphate + Cis-octadec-11-enoyl-[acyl-carrier protein] (n-C18:1) → Acyl carrier protein + 1,2-dioctadec-11-enoyl-sn-glycerol 3-phosphate  (cytosol)

40. CDP-diacylglycerol synthetase (n-C18:1), EC 2.7.7.41
   CTP + H+ + 1,2-dioctadec-11-enoyl-sn-glycerol 3-phosphate → CDP-1,2-dioctadec-11-enoylglycerol + Diphosphate  (cytosol)
   Genes: WP_075726554.1

41. Phosphatidylserine syntase (n-C18:1), EC 2.7.8.8
   CDP-1,2-dioctadec-11-enoylglycerol + L-Serine → CMP + H+ + Phosphatidylserine (dioctadec-11-enoyl, n-C18:1)  (cytosol)

42. Phosphatidylserine decarboxylase (n-C18:1), EC 4.1.1.65
   H+ + Phosphatidylserine (dioctadec-11-enoyl, n-C18:1) → CO2 + Phosphatidylethanolamine (dioctadec-11-enoyl, n-C18:1)  (cytosol)

43. Glycerol-3-phosphate dehydrogenase (NAD), EC 1.1.1.94
   Glycerol 3-phosphate + NAD+ ⇌ Dihydroxyacetone phosphate + H+ + NADH  (cytosol)
   Genes: WP_075727928.1 or WP_084562818.1

44. 2-acyl-glycerophospho-ethanolamine acyltransferase (n-C16:0), EC 2.3.1.40
   2-Acyl-sn-glycero-3-phosphoethanolamine (n-C16:0) + ATP + Hexadecanoate (n-C16:0) → AMP + Phosphatidylethanolamine (dihexadecanoyl, n-C16:0) + Diphosphate  (cytosol)
   Genes: WP_075728624.1

45. 2-acyl-glycerophospho-glycerol acyltransferase (n-C16:0)
   2-Acyl-sn-glycero-3-phosphoglycerol (n-C16:0) + ATP + Hexadecanoate (n-C16:0) → AMP + Phosphatidylglycerol (dihexadecanoyl, n-C16:0) + Diphosphate  (cytosol)
   Genes: WP_075728624.1

46. Lysophospholipase L2 (2-acylglycerophosphoethanolamine, n-C18:0), EC 3.1.1.5
   2-Acyl-sn-glycero-3-phosphoethanolamine (n-C18:0) + H2O → Sn-Glycero-3-phosphoethanolamine + H+ + Octadecanoate (n-C18:0)  (cytosol)
   Genes: WP_075724795.1 or WP_084562908.1

47. Lysophospholipase L2 (2-acylglycerophosphoethanolamine, n-C18:1)
   2-Acyl-sn-glycero-3-phosphoethanolamine (n-C18:1) + H2O → Sn-Glycero-3-phosphoethanolamine + H+ + Octadecenoate (n-C18:1)  (cytosol)
   Genes: WP_084562908.1

48. Lysophospholipase L2 (2-acylglycerophosphoglycerol, n-C16:0)
   2-Acyl-sn-glycero-3-phosphoglycerol (n-C16:0) + H2O → Glycerophosphoglycerol + H+ + Hexadecanoate (n-C16:0)  (cytosol)
   Genes: WP_084562908.1

49. Glycerophosphodiester phosphodiesterase (Glycerophosphoglycerol), EC 3.1.4.46
   Glycerophosphoglycerol + H2O → Glycerol + Glycerol 3-phosphate + H+  (cytosol)

50. Phosphatidylglycerol phosphate phosphatase (periplasm, n-C16:0), EC 3.1.3.27
   H2O + Phosphatidylglycerophosphate (dihexadecanoyl, n-C16:0) → Phosphatidylglycerol (dihexadecanoyl, n-C16:0) + Phosphate  (periplasm)

51. Phospholipase A1 (phosphatidylglycerol, n-C16:0) (periplasm)
   H2O + Phosphatidylglycerol (dihexadecanoyl, n-C16:0) → 2-Acyl-sn-glycero-3-phosphoglycerol (n-C16:0) + H+ + Hexadecanoate (n-C16:0)  (periplasm)

52. Phospholipase A1 (phosphatidylethanolamine, n-C12:0) (periplasm)
   H2O + Phosphatidylethanolamine (didodecanoyl, n-C12:0) → 2-Acyl-sn-glycero-3-phosphoethanolamine (n-C12:0) + Dodecanoate (n-C12:0) + H+  (periplasm)

53. Phospholipase A1 (phosphatidylethanolamine, n-C14:0) (periplasm)
   H2O + Phosphatidylethanolamine (ditetradecanoyl, n-C14:0) → 2-Acyl-sn-glycero-3-phosphoethanolamine (n-C14:0) + H+ + Tetradecanoate (n-C14:0)  (periplasm)

54. Phospholipase A1 (phosphatidylethanolamine, n-C14:1) (periplasm)
   H2O + Phosphatidylethanolamine (ditetradec-7-enoyl, n-C14:1) → 2-Acyl-sn-glycero-3-phosphoethanolamine (n-C14:1) + H+ + Tetradecenoate (n-C14:1)  (periplasm)

55. Phospholipase A1 (phosphatidylethanolamine, n-C16:0) (periplasm), EC 3.1.1.32
   H2O + Phosphatidylethanolamine (dihexadecanoyl, n-C16:0) → 2-Acyl-sn-glycero-3-phosphoethanolamine (n-C16:0) + H+ + Hexadecanoate (n-C16:0)  (periplasm)

56. Phospholipase A1 (phosphatidylethanolamine, n-C16:1) (periplasm)
   H2O + Phosphatidylethanolamine (dihexadec-9enoyl, n-C16:1) → 2-Acyl-sn-glycero-3-phosphoethanolamine (n-C16:1) + H+ + Hexadecenoate (n-C16:1)  (periplasm)

57. Phospholipase A1 (phosphatidylethanolamine, n-C18:0) (periplasm), EC 3.1.1.32
   H2O + Phosphatidylethanolamine (dioctadecanoyl, n-C18:0) → 2-Acyl-sn-glycero-3-phosphoethanolamine (n-C18:0) + H+ + Octadecanoate (n-C18:0)  (periplasm)

58. Phospholipase A1 (phosphatidylethanolamine, n-C18:1) (periplasm)
   H2O + Phosphatidylethanolamine (dioctadec-11-enoyl, n-C18:1) → 2-Acyl-sn-glycero-3-phosphoethanolamine (n-C18:1) + H+ + Octadecenoate (n-C18:1)  (periplasm)

59. Phospholipase A1 (phosphatidylglycerol, n-C14:0) (periplasm)
   H2O + Phosphatidylglycerol (ditetradecanoyl, n-C14:0) → 2-Acyl-sn-glycero-3-phosphoglycerol (n-C14:0) + H+ + Tetradecanoate (n-C14:0)  (periplasm)

60. Phospholipase A1 (phosphatidylglycerol, n-C14:1) (periplasm)
   H2O + Phosphatidylglycerol (ditetradec-7-enoyl, n-C14:1) → 2-Acyl-sn-glycero-3-phosphoglycerol (n-C14:1) + H+ + Tetradecenoate (n-C14:1)  (periplasm)

61. Phospholipase A1 (phosphatidylglycerol, n-C16:1) (periplasm)
   H2O + Phosphatidylglycerol (dihexadec-9-enoyl, n-C16:1) → 2-Acyl-sn-glycero-3-phosphoglycerol (n-C16:1) + H+ + Hexadecenoate (n-C16:1)  (periplasm)

62. Phospholipase A1 (phosphatidylglycerol, n-C18:0) (periplasm)
   H2O + Phosphatidylglycerol (dioctadecanoyl, n-C18:0) → 2-Acyl-sn-glycero-3-phosphoglycerol (n-C18:0) + H+ + Octadecanoate (n-C18:0)  (periplasm)

63. Sulfite reductase
   5 H+ + 3 NADH + Sulfite → 3 H2O + Hydrogen sulfide + 3 NAD+  (cytosol)

64. CDP-Diacylglycerol pyrophostatase (C16:0, C19:0)
   H2O + Cdp diacylglycerol (C16:0, C19:0) → CMP + 2 H+ + 1,2-sn-glycerol 3-phosphate  (cytosol)

65. CDP-diacylglycerol synthetase (C16:0, C19:0)
   CTP + H+ + 1,2-sn-glycerol 3-phosphate → Diphosphate + Cdp diacylglycerol (C16:0, C19:0)  (cytosol)
   Genes: WP_075726626.1

66. CDAPPA190
   H2O + Cdp diacylglycerol (C19:0, C19:0) → CMP + 2 H+ + 1,2-sn-glycerol 3-phosphate  (cytosol)

67. DASYN190190
   CTP + H+ + 1,2-sn-glycerol 3-phosphate → Diphosphate + Cdp diacylglycerol (C19:0, C19:0)  (cytosol)
   Genes: WP_075726626.1

Genes: WP_075728624.1, WP_075726855.1, WP_075726692.1, WP_075726406.1, WP_075726554.1, WP_075726626.1, WP_075727928.1, WP_084562818.1, WP_075728019.1, WP_075724795.1, WP_084562908.1, WP_075726529.1